Pathway: Tyrosine metabolism - Candidatus Parvibacillus calidus
KEGG pathway pcau00350
Organism: Candidatus Parvibacillus calidus (Prokaryotes > Bacteria > Bacteroidota > Parvibacillus)
Projected from a reference pathway through KEGG orthologs, so not all of it need apply to this organism.
Only part of this genome's gene assignments is listed here.
Class: Metabolism > Amino acid metabolism

Reactions
L-Tyrosine <=> 3-(4-Hydroxyphenyl)pyruvate. L-Tyrosine + 2-Oxoglutarate <=> 3-(4-Hydroxyphenyl)pyruvate + L-Glutamate (R00734, EC 2.6.1.9). Catalysed by histidinol-phosphate aminotransferase: hisC (HWD63_00845).
4-Fumarylacetoacetate => Acetoacetate + Fumarate. Acetoacetate + Fumarate <=> 4-Fumarylacetoacetate + H2O (R01364, EC 3.7.1.2). Catalysed by fumarylacetoacetase: fahA (HWD63_08550).
3,4-Dihydroxyphenylethyleneglycol <=> 3,4-Dihydroxymandelaldehyde. 3,4-Dihydroxyphenylethyleneglycol + NAD+ <=> 3,4-Dihydroxymandelaldehyde + NADH + H+ (R04880, EC 1.1.1.1). Catalysed by alcohol dehydrogenase, propanol-preferring: HWD63_00310.
